Chromatin organisation > histone chaperone activities > CAF1 histone chaperone complex > component CAF1b/FAS2
Lonicera japonica, MapMan bin assignment (PLAZA 5.0)

Identifier: 12.2.1.2
Parent bin: Chromatin organisation > histone chaperone activities > CAF1 histone chaperone complex

Genes assigned to this bin (1):
- Lj4A848G70
